Glucosinolate biosynthesis in Brucella ovis (strain ATCC 25840 / 63/290 / NCTC 10512)
Subsystem of Path2Models BMID000000141488, a genome-scale metabolic model of Brucella ovis (strain ATCC 25840 / 63/290 / NCTC 10512). It holds 3 reactions and 2 genes.
The model assigns no subsystems; reactions are grouped by the KEGG pathway of their KEGG reaction, so a group may be only a fragment of its pathway. Arrows are two-way because the pipeline did not curate directions.

reaction | equation | compartment | EC | gene rule | PMID
MNXR32586_i: L-Valine:2-oxoglutarate aminotransferase | 3-methyl-2-oxobutanoate + L-glutamate ⇌ L-valine zwitterion + 2-oxoglutarate | intracellular | 2.6.1.42, 2.6.1.6 | BOV_RS13520 or MetaCyc_GH2V_2720_MONOMER | -
MNXR31743_i: L-Isoleucine:2-oxoglutarate aminotransferase | 2-oxoglutarate + L-isoleucine zwitterion ⇌ (S)-3-methyl-2-oxovalerate + L-glutamate | intracellular | 2.6.1.42, 2.6.1.67 | BOV_RS13520 or MetaCyc_GH2V_2720_MONOMER | -
MNXR31792_i: L-Leucine:2-oxoglutarate aminotransferase | 4-methyl-2-oxopentanoate + L-glutamate ⇌ L-leucine zwitterion + 2-oxoglutarate | intracellular | 2.6.1.42, 2.6.1.6, 2.6.1.67 | BOV_RS13520 | -